Histidine metabolism in Roseovarius atlanticus R12B
Subsystem of EMBL GEMs Roseovarius atlanticus R12B, a genome-scale metabolic model of Roseovarius atlanticus R12B. It holds 16 reactions and 19 genes.
The model file names no subsystems; reactions are grouped by the subsystem or pathway that their identifiers have in BiGG, VMH, KEGG or MetaCyc, so a group may be only a fragment of its pathway.

- Allantoate + H2O <=> (-)-Ureidoglycolate + Urea in the cytosol. Allantoate amidinohydrolase  reversible (EC 3.5.3.4), no gene assigned.
- ATP + Alpha-D-Ribose 5-phosphate <=> AMP + H+ + 5-Phospho-alpha-D-ribose 1-diphosphate in the cytosol. Phosphoribosylpyrophosphate synthetase (EC 2.7.6.1), encoded by WP_057791966.1.
- ATP + 5-Phospho-alpha-D-ribose 1-diphosphate => Diphosphate + 1-(5-Phosphoribosyl)-ATP in the cytosol. ATP phosphoribosyltransferase (EC 2.4.2.17), encoded by WP_057792532.1.
- H2O + 1-(5-Phosphoribosyl)-ATP => H+ + Diphosphate + 1-(5-Phosphoribosyl)-AMP in the cytosol. Phosphoribosyl-ATP pyrophosphatase (EC 3.6.1.31), encoded by WP_057789210.1 or WP_057792865.1.
- H2O + 1-(5-Phosphoribosyl)-AMP => 1-(5-Phosphoribosyl)-5-[(5-phosphoribosylamino)methylideneamino]imidazole-4-carboxamide in the cytosol. Phosphoribosyl-AMP cyclohydrolase (EC 3.5.4.19), encoded by WP_057789210.1 or WP_057792865.1.
- 1-(5-Phosphoribosyl)-5-[(5-phosphoribosylamino)methylideneamino]imidazole-4-carboxamide <=> 5-[(5-phospho-1-deoxyribulos-1-ylamino)methylideneamino]-1-(5-phosphoribosyl)imidazole-4-carboxamide in the cytosol. 1-(5-phosphoribosyl)-5-[(5-phosphoribosylamino)methylideneamino)imidazole-4-carboxamide isomerase (EC 5.3.1.16), encoded by WP_057792873.1 or WP_057794157.1.
- L-Glutamine + 5-[(5-phospho-1-deoxyribulos-1-ylamino)methylideneamino]-1-(5-phosphoribosyl)imidazole-4-carboxamide => 5-Amino-1-(5-Phospho-D-ribosyl)imidazole-4-carboxamide + D-erythro-1-(Imidazol-4-yl)glycerol 3-phosphate + L-Glutamate + H+ in the cytosol. Imidazole-glycerol-3-phosphate synthase (EC 4.1.3.-), encoded by WP_057792867.1 or (WP_057792867.1 and WP_057792881.1).
- D-erythro-1-(Imidazol-4-yl)glycerol 3-phosphate => H2O + 3-(Imidazol-4-yl)-2-oxopropyl phosphate in the cytosol. Imidazoleglycerol-phosphate dehydratase (EC 4.2.1.19), encoded by WP_057792883.1.
- L-Glutamate + 3-(Imidazol-4-yl)-2-oxopropyl phosphate => 2-Oxoglutarate + L-Histidinol phosphate in the cytosol. Histidinol-phosphate transaminase (EC 2.6.1.9), encoded by WP_057791992.1 or WP_057792631.1.
- H2O + L-Histidinol phosphate => L-Histidinol + Phosphate in the cytosol. Histidinol-phosphatase (EC 3.1.3.15), encoded by WP_057792638.1.
- H2O + L-Histidinol + 2 NAD+ => 3 H+ + L-Histidine + 2 NADH in the cytosol. Histidinol dehydrogenase (EC 1.1.1.23), encoded by WP_057792027.1 or WP_057796135.1.
- L-Histidine => Ammonium + Urocanate in the cytosol. Histidase r (EC 4.3.1.3), encoded by WP_057793703.1.
- H2O + Urocanate => 4-Imidazolone-5-propanoate in the cytosol. Urocanase (EC 4.2.1.49), encoded by WP_057793701.1.
- H2O + 4-Imidazolone-5-propanoate => H+ + N-Formimidoyl-L-glutamate in the cytosol. Imidazolonepropionase (EC 3.5.2.7), encoded by WP_057793705.1.
- 2 H+ + H2O + N-Formimidoyl-L-glutamate => Ammonia + N-Formyl-L-glutamate in the cytosol. FORGLUIH (EC 3.5.3.13), encoded by WP_082630970.1.
- H2O + N-Formyl-L-glutamate => Formate + L-Glutamate + 2 H+ in the cytosol. N-Formyl-L-glutamate amidohydrolase (EC 3.5.1.68), encoded by WP_082630968.1.